A KEGG organism pathway
Organism: Empedobacter falsenii (Prokaryotes > Bacteria > Bacteroidota > Empedobacter)
Projected from a reference pathway through KEGG orthologs, so not all of it need apply to this organism.
Only part of this genome's gene assignments is listed here.

Reactions:
- beta-Alanine => Pantothenate. ATP + (R)-Pantoate + beta-Alanine <=> AMP + Diphosphate + Pantothenate (R02473, EC 6.3.2.1). Catalysed by pantoate--beta-alanine ligase: FH779_17220.
- L-Aspartate => beta-Alanine. L-Aspartate <=> beta-Alanine + CO2 (R00489, EC 4.1.1.11). Catalysed by aspartate 1-decarboxylase: FH779_17215.
- 3-Aminopropanal => beta-Alanine. 3-Aminopropanal + NAD+ + H2O <=> beta-Alanine + NADH + H+ (R00904, EC 1.2.1.3). Catalysed by aldehyde dehydrogenase (NAD+): FH779_08560.
- 4-Aminobutyraldehyde => 4-Aminobutanoate. 4-Aminobutyraldehyde + NAD+ + H2O <=> 4-Aminobutanoate + NADH + H+ (R02549, EC 1.2.1.3). Catalysed by aldehyde dehydrogenase (NAD+): FH779_08560.

This pathway is beta-Alanine metabolism - Empedobacter falsenii.
KEGG pathway efal00410
Class: Metabolism > Metabolism of other amino acids
